Acinetobacter baumannii AbH12O-A2

Carbohydrate-active enzymes of this genome, by CAZy family (locus or protein name [GenBank protein]).
Taxonomy ID: 470
Lineage: cellular organisms; Bacteria; Pseudomonadati; Pseudomonadota; Gammaproteobacteria; Moraxellales; Moraxellaceae; Acinetobacter; Acinetobacter calcoaceticus/baumannii complex
Glycoside Hydrolases (GH) in 18 proteins; GlycosylTransferases (GT) in 24 proteins; Carbohydrate Esterases (CE) in 4 proteins; Carbohydrate-Binding Modules (CBM) in 4 proteins

GH3
  LX00_02555 [AIS05279.1]
  LX00_09230 [AIS06551.1]
GH23
  LX00_04170 [AIS05581.1]
  LX00_14275 [AIS07517.1]
  LX00_16240 [AIS07867.1]
  LX00_14260 [AIS07514.1]
  LX00_01055 [AIS04993.1]
GH23+CBM50+CBM50+CBM50+CBM50+CBM50+CBM50+CBM50+CBM50
  LX00_05340 [AIS05804.1]
GH24
  LX00_04210 [AIS05588.1]
GH25
  LX00_01100 [AIS05002.1]
GH103
  LX00_00190 [AIS04834.1]
  LX00_12520 [AIS07176.1]
GH108
  LX00_05975 [AIS05924.1]
  LX00_10535 [AIS06801.1]
  LX00_12720 [AIS07214.1]
GHnc
  LX00_13770 [AIS07419.1]
  LX00_12525 [AIS07177.1]
GT2
  LX00_14070 [AIS07478.1]
  LX00_04725 [AIS05687.1]
  LX00_13565 [AIS07379.1]
  LX00_12020 [AIS07087.1]
  LX00_15825 [AIS07795.1]
  LX00_11675 [AIS07020.1]
  LX00_00510 [AIS04892.1]
GT4
  LX00_02240 [AIS05218.1]
  LX00_00505 [AIS04891.1]
  LX00_02565 [AIS05281.1]
  LX00_15820 [AIS07794.1]
GT19
  LX00_08435 [AIS06398.1]
GT20
  LX00_03740 [AIS05504.1]
GT25
  LX00_15805 [AIS07791.1]
  LX00_15810 [AIS07792.1]
GT28
  LX00_18030 (MurG) [AIS08200.1]
GT30
  LX00_17910 [AIS08176.1]
GT51
  LX00_04990 [AIS05738.1]
  LX00_17145 [AIS08038.1]
  LX00_12345 [AIS07144.1]
GT83
  LX00_14080 [AIS07480.1]
GT119
  LX00_12515 [AIS07175.1]
  LX00_01325 [AIS05046.1]
GT122
  LX00_00500 [AIS04890.1]
CE4
  LX00_11680 [AIS07021.1]
  LX00_18115 [AIS08217.1]
CE4+GH153
  LX00_04720 [AIS05686.1]
CE11
  LX00_18000 [AIS08194.1]
CBM50
  LX00_13285 [AIS07324.1]
  LX00_00985 [AIS04985.1]
  LX00_03825 [AIS05521.1]